Ectoine biosynthesis in Actinomadura rubteroloni

Class: Amine and polyamine biosynthesis. Proteins placed by automatic annotation (unreviewed entries).

Sub-pathway: L-ectoine from L-aspartate 4-semialdehyde
Step 1 of 3: diaminobutyrate--2-oxoglutarate transaminase (EC 2.6.1.76). Genes: ectB (BTM25_25250, A0A2P4UFU1)
  L-2,4-diaminobutanoate + 2-oxoglutarate = L-aspartate 4-semialdehyde + L-glutamate [RHEA:11160]
Step 2 of 3: diaminobutyrate acetyltransferase (EC 2.3.1.178). Genes: ectA (BTM25_25240, A0A2P4UFV9)
  L-2,4-diaminobutanoate + acetyl-CoA = (2S)-4-acetamido-2-aminobutanoate + CoA + H(+) [RHEA:16901]
Step 3 of 3: ectoine synthase (EC 4.2.1.108). Genes: ectC (BTM25_25260, A0A2P4UFT3)
  (2S)-4-acetamido-2-aminobutanoate = L-ectoine + H2O [RHEA:17281]
